Phospholipid metabolism in Phyllobacterium myrsinacearum

Class: Lipid metabolism. Proteins placed by automatic annotation (unreviewed entries).

Member: acyl phosphate:glycerol-3-phosphate acyltransferase (EC 2.3.1.275). Genes: plsY (C5750_06905, A0A2S9JZN4), plsY (FHW16_003949, A0A839EN13)
  an acyl phosphate + sn-glycerol 3-phosphate = a 1-acyl-sn-glycero-3-phosphate + phosphate [RHEA:34075]
Member: phosphate acyltransferase (EC 2.3.1.274). Genes: plsX (C5750_18855, A0A2S9JDE9), plsX (FHW16_000078, A0A839EG05)
  a fatty acyl-[ACP] + phosphate = an acyl phosphate + holo-[ACP] [RHEA:42292]
